Organism: Alpinimonas psychrophila. Proteins placed by automatic annotation (unreviewed entries).

Sub-pathway: (S)-tetrahydrodipicolinate from L-aspartate
Step 1 of 4: aspartate kinase (EC 2.7.2.4). Genes: FB555_001858 (A0A7W3PPQ3)
  L-aspartate + ATP = 4-phospho-L-aspartate + ADP [RHEA:23776]
Step 2 of 4: aspartate-semialdehyde dehydrogenase (EC 1.2.1.11). Genes: asd (FB555_001859, A0A7W3PPZ1)
  L-aspartate 4-semialdehyde + phosphate + NADP(+) = 4-phospho-L-aspartate + NADPH + H(+) [RHEA:24284]
Step 3 of 4: 4-hydroxy-tetrahydrodipicolinate synthase (EC 4.3.3.7). Genes: dapA (FB555_000825, A0A7W3PNE0), dapA (FB555_001217, A0A7W3PNR3)
  L-aspartate 4-semialdehyde + pyruvate = (2S,4S)-4-hydroxy-2,3,4,5-tetrahydrodipicolinate + H2O + H(+) [RHEA:34171]
Step 4 of 4: 4-hydroxy-tetrahydrodipicolinate reductase (EC 1.17.1.8). Genes: dapB (FB555_000837, A0A7W3PP01)
  (S)-2,3,4,5-tetrahydrodipicolinate + NADP(+) + H2O = (2S,4S)-4-hydroxy-2,3,4,5-tetrahydrodipicolinate + NADPH + H(+) [RHEA:35331]
  (S)-2,3,4,5-tetrahydrodipicolinate + NAD(+) + H2O = (2S,4S)-4-hydroxy-2,3,4,5-tetrahydrodipicolinate + NADH + H(+) [RHEA:35323]

Sub-pathway: LL-2,6-diaminopimelate from (S)-tetrahydrodipicolinate (succinylase route)
Step 1 of 3: 2,3,4,5-tetrahydropyridine-2,6-dicarboxylate N-succinyltransferase (EC 2.3.1.117). Genes: dapD (FB555_000254, A0A7W3PNG1)
  (S)-2,3,4,5-tetrahydrodipicolinate + succinyl-CoA + H2O = (S)-2-succinylamino-6-oxoheptanedioate + CoA [RHEA:17325]

Sub-pathway: DL-2,6-diaminopimelate from LL-2,6-diaminopimelate
Step 1 of 1: diaminopimelate epimerase (EC 5.1.1.7). Genes: dapF (FB555_000802, A0A7W3JT46)
  (2S,6S)-2,6-diaminopimelate = meso-2,6-diaminopimelate [RHEA:15393]

Sub-pathway: L-lysine from DL-2,6-diaminopimelate
Step 1 of 1: diaminopimelate decarboxylase (EC 4.1.1.20). Genes: lysA (FB555_001381, A0A7W3PPI4)
  meso-2,6-diaminopimelate + H(+) = L-lysine + CO2 [RHEA:15101]

Pathway: L-lysine biosynthesis via DAP pathway (amino-acid biosynthesis) in Alpinimonas psychrophila.
